Organism: Paenibacillus antri. Proteins placed by automatic annotation (unreviewed entries).

Sub-pathway: chorismate from D-erythrose 4-phosphate and phosphoenolpyruvate
Step 2 of 7: 3-dehydroquinate synthase (EC 4.2.3.4). Genes: aroB (FE782_06950, A0A5R9GG27)
  7-phospho-2-dehydro-3-deoxy-D-arabino-heptonate = 3-dehydroquinate + phosphate [RHEA:21968]
Step 3 of 7: 3-dehydroquinate dehydratase (EC 4.2.1.10). Genes: aroQ (FE782_06315, A0A5R9GMQ4)
  3-dehydroquinate = 3-dehydroshikimate + H2O [RHEA:21096]
Step 4 of 7: shikimate dehydrogenase (NADP(+)) (EC 1.1.1.25). Genes: aroE (FE782_05400, A0A5R9GK12)
  shikimate + NADP(+) = 3-dehydroshikimate + NADPH + H(+) [RHEA:17737]
Step 5 of 7: shikimate kinase (EC 2.7.1.71). Genes: aroK (FE782_23470, A0A5R9G0X5)
  shikimate + ATP = 3-phosphoshikimate + ADP + H(+) [RHEA:13121]
Step 6 of 7: 3-phosphoshikimate 1-carboxyvinyltransferase (EC 2.5.1.19). Genes: aroA (FE782_23455, A0A5R9G6I8)
  3-phosphoshikimate + phosphoenolpyruvate = 5-O-(1-carboxyvinyl)-3-phosphoshikimate + phosphate [RHEA:21256]
Step 7 of 7: chorismate synthase (EC 4.2.3.5). Genes: aroC (FE782_06945, A0A5R9GDB7)
  5-O-(1-carboxyvinyl)-3-phosphoshikimate = chorismate + phosphate [RHEA:21020]

Pathway: chorismate biosynthesis (metabolic intermediate biosynthesis) in Paenibacillus antri.
